L-proline biosynthesis in Clostridium scatologenes

Class: Amino-acid biosynthesis. Proteins placed by automatic annotation (unreviewed entries).

Sub-pathway: L-glutamate 5-semialdehyde from L-glutamate
Step 1 of 2: glutamate 5-kinase (EC 2.7.2.11). Genes: proB (CSCA_1175, A0A0E3M5E0)
  L-glutamate + ATP = L-glutamyl 5-phosphate + ADP [RHEA:14877]
Step 2 of 2: glutamate-5-semialdehyde dehydrogenase (EC 1.2.1.41). Genes: proA (CSCA_1176, A0A0E3GQB9)
  L-glutamate 5-semialdehyde + phosphate + NADP(+) = L-glutamyl 5-phosphate + NADPH + H(+) [RHEA:19541]

Sub-pathway: L-proline from L-glutamate 5-semialdehyde
Step 1 of 1: pyrroline-5-carboxylate reductase (EC 1.5.1.2). Genes: proC (CSCA_1275, A0A0E3M5P6)
  L-proline + NAD(+) = (S)-1-pyrroline-5-carboxylate + NADH + 2 H(+) [RHEA:14105]
  L-proline + NADP(+) = (S)-1-pyrroline-5-carboxylate + NADPH + 2 H(+) [RHEA:14109]
Step 1 of 1: pyrroline-5-carboxylate reductase (EC 1.5.1.2). Genes: proC (CSCA_0867, A0A0E3JMF5)
  L-proline + NADP(+) = (S)-1-pyrroline-5-carboxylate + NADPH + 2 H(+) [RHEA:14109]
  L-proline + NAD(+) = (S)-1-pyrroline-5-carboxylate + NADH + 2 H(+) [RHEA:14105]
